Protein biosynthesis > organelle machinery > mitochondrial ribosome > large ribosomal subunit proteome > component mtRPL28
Trochodendron aralioides, MapMan bin assignment (PLAZA 5.0)

Identifier: 17.7.1.1.25
Parent bin: Protein biosynthesis > organelle machinery > mitochondrial ribosome > large ribosomal subunit proteome

Genes assigned to this bin (3):
- TAR383G0773
- TAR383G0873
- TAR625G0147
